Biotin biosynthesis in Gracilibacillus halophilus YIM-C55.5

Class: Cofactor biosynthesis. Proteins placed by automatic annotation (unreviewed entries).

Sub-pathway: biotin from 7,8-diaminononanoate
Step 2 of 2: biotin synthase (EC 2.8.1.6). Genes: bioB (J416_04366, N4WBT5)
  (4R,5S)-dethiobiotin + (sulfur carrier)-SH + 2 reduced [2Fe-2S]-[ferredoxin] + 2 S-adenosyl-L-methionine = (sulfur carrier)-H + biotin + 2 5'-deoxyadenosine + 2 L-methionine + 2 oxidized [2Fe-2S]-[ferredoxin] [RHEA:22060]
